A KEGG organism pathway
Organism: Pseudomonas putida DOT-T1E (Prokaryotes > Bacteria > other Gammaproteobacteria > Pseudomonas)
Projected from a reference pathway through KEGG orthologs, so not all of it need apply to this organism.

Reactions
3,4-Dihydroxybenzoate => 3-Carboxy-cis,cis-muconate. 3,4-Dihydroxybenzoate + Oxygen <=> 3-Carboxy-cis,cis-muconate (R01631, EC 1.13.11.3). Catalysed by protocatechuate 3,4-dioxygenase, alpha subunit: pcaG (T1E_0829); protocatechuate 3,4-dioxygenase, beta subunit: pcaH (T1E_0830).
Salicylate => Catechol. Salicylate + Oxygen + NADH + H+ <=> Catechol + CO2 + NAD+ + H2O (R00818, EC 1.14.13.1). Catalysed by salicylate hydroxylase: nahG (T1E_5510).
1-Hydroxy-2-naphthoate <=> Naphthalene-1,2-diol. 1-Hydroxy-2-naphthoate + NADH + H+ + Oxygen <=> Naphthalene-1,2-diol + CO2 + NAD+ + H2O (R05632, EC 1.14.13.1). Catalysed by salicylate hydroxylase: nahG.
1,2-Dihydrophthalic acid => Phthalate. 1,2-Dihydrophthalic acid + NAD+ <=> Phthalate + NADH + H+ (R07703, EC 1.3.1.19). Catalysed by cis-1,2-dihydrobenzene-1,2-diol/chlorobenzene dihydrodiol dehydrogenase: tobD (T1E_4270).

Compounds on the reference map, across all species
Catechol; 3,4-Dihydroxybenzoate; 3-Hydroxybenzoate; Salicylate; 3-Carboxy-cis,cis-muconate; 3-(2-Hydroxyphenyl)propanoate; Indanone; Phthalate; Dihydrocoumarin; Naphthalene-1,2-diol; 2-Carboxybenzaldehyde; Phenanthrene-3,4-diol; 1-Hydroxy-2-naphthoate; 3,4-Dihydroxyphthalate; 4,5-Dihydroxyphthalate; (+)-cis-3,4-Dihydrophenanthrene-3,4-diol; 4-Carboxy-2-hydroxymuconate semialdehyde; cis-4,5-Dihydroxycyclohexa-1(6),2-diene-1,2-dicarboxylate; (3S,4R)-3,4-Dihydroxycyclohexa-1,5-diene-1,4-dicarboxylate; Terephthalate; 4-Hydroxyphthalate; Fluoren-9-ol; Fluoren-9-one; Benzo[a]pyrene; Fluorene; 3,4-Dihydroxyfluorene; 2-Hydroxy-4-(1-oxo-1,3-dihydro-2H-inden-2-ylidene)-but-2-enoic acid; 2-Formyl-1-indanone; 3-Hydroxy-1-indanone; (+)-(3S,4R)-cis-3,4-Dihydroxy-3,4-dihydrofluorene; 3,4-Dihydroxy-3,4-dihydro-9-fluorenone; 4-Hydroxy-9-fluorenone; 1,2-Dihydroxyfluorene; 2-Hydroxy-4-(2-oxo-1,3-dihydro-2H-inden-1-ylidene)but-2-enoic acid; 1-Formyl-2-indanone; 2-Indanone; 3-Isochromanone; Phenanthrene; 2-Hydroxy-2H-benzo[h]chromene-2-carboxylate; cis-4-(1'-Hydroxynaphth-2'-yl)-2-oxobut-3-enoate; 1-Hydroxy-2-naphthaldehyde; trans-9(S),10(S)-Dihydrodiolphenanthrene; Phenanthrene-9,10-oxide; 9-Hydroxyphenanthrene; Phenanthrene-1,2-oxide; 1-Phenanthrol; 1-Methoxyphenanthrene; Anthracene; Pyrene; 1-Hydroxypyrene; (3Z)-4-(2-Carboxyphenyl)-2-oxobut-3-enoate; Anthracene-cis-1,2-dihydrodiol; 1,2-Anthracenediol; Anthracene-9,10-dihydrodiol; 9,10-Dihydroxyanthracene; Anthraquinone; 1-Methoxy-2-hydroxyanthracene; 3-(2-Carboxyvinyl)naphthalene-2-carboxylic acid; 4-(3-Hydroxy-2-naphthyl)-2-oxobut-3-enoic acid; 6,7-Benzocoumarin; 3-Hydroxy-2-naphthoate; 2,3-Dihydroxynaphthalene; 3-[6-(Carboxymethylene)cyclohexa-2,4-dien-1-ylidene]-2-oxopropanate; 1,2-Dihydrophthalic acid; 1-Hydro-1,1a-dihydroxy-9-fluorenone; 2,3-Dihydroxy-2'-carboxybiphenyl; 2-Hydroxy-6-oxo-6-(2-carboxyphenyl)-hexa-2,4-dienoate; cis-4,5-Dihydroxy-4,5-dihydropyrene; 4,5-Dihydroxypyrene; Pyrene-4,5-dione; Phenanthrene-4,5-dicarboxylate; Phenanthrene-4-carboxylate; Pyrene-4,5-oxide; trans-4,5-Dihydroxy-4,5-dihydropyrene; cis-3,4-Phenanthrenedihydrodiol-4-carboxylate; Pyrene-1,6-dione; Pyrene-1,8-dione; 1-Methoxypyrene; 1,6-Dimethoxypyrene; 1-Hydroxy-6-methoxypyrene; 1-Methoxypyrene-6,7-oxide; 1,6-Dihydroxypyrene; 1,8-Dihydroxypyrene; 1-Hydroxypyrene-6,7-oxide; 1-Hydroxypyrene-7,8-oxide; Pyrene-1,2-oxide; 1-Pyrenylsulfate; Benzo[a]pyrene-cis-4,5-dihydrodiol; cis-4-(7-Hydroxtpyren-8-yl)-2-oxobut-3-enoate; cis-4-(8-Hydroxypyren-7-yl)-2-oxobut-3-enoate; 7,8-Dihydropyrene-8-carboxylate; 7,8-Dihydropyrene-7-carboxylate; Benzo[a]pyrene-cis-7,8-dihydrodiol; Benzo[a]pyrene-cis-9,10-dihydrodiol; 4,5-Chrysenedicarboxylate; 9,10-Dihydroxybenzo[a]pyrene; 4,5-Dihydroxybenzo[a]pyrene; 11,12-Dihydroxybenzo[a]pyrene; 10-Oxabenzo[def]chrysen-9-one; 5-Chrysenecarboxylate; 4-Chrysenecarboxylate; Benzo[a]pyrene-cis-11,12-dihydrodiol; Benzo[a]pyrene-trans-11,12-dihydrodiol; Benzo[a]pyrene-11,12-epoxide; Phthalate 3,4-cis-dihydrodiol; 4-(2-Hydroxyethoxycarbonyl)benzoate; Poly(ethylene terephthalate)

This pathway is Polycyclic aromatic hydrocarbon degradation - Pseudomonas putida DOT-T1E.
KEGG pathway ppx00624
Class: Metabolism > Xenobiotics biodegradation and metabolism

Related pathways
Benzoate degradation; Naphthalene degradation
